Disease: lissencephaly 6
Species: Mus musculus
Database: Rat Genome Database disease ontology annotations
Description: A microlissencephaly characterized by severe microcephaly, developmental delay, lissencephaly, pachygyria, and hypoplasia of the corpus callosum that has material basis in homozygous or compound heterozygous mutation in the KATNB1 gene on chromosome 16q21.
Identifier: DOID:0112236
Synonyms: KATNB1-RELATED CONDITION; LIS6; lissencephaly 6 with microcephaly
Parent terms: is a autosomal recessive disease; is a microlissencephaly; is a microcephaly
Evidence codes: ISO sequence orthology

Genes annotated directly (1):
- Katnb1 (katanin p80 (WD40-containing) subunit B 1): ISO from OMIM; ISO from ClinVar PMID:25521378
